# Bile secretion - Eumetopias jubatus (Steller sea lion)
KEGG pathway eju04976
Organism: Eumetopias jubatus (Steller sea lion) (Eukaryotes > Animals > Mammals > Carnivora)
Derived from the reference map by orthology, which does not show that the pathway is active here.
Class: Organismal Systems > Digestive system

Bile is a vital secretion, essential for digestion and absorption of fats and fat-soluble vitamins in the small intestine. Moreover, bile is an important route of elimination for excess cholesterol and many waste product, bilirubin, drugs and toxic compounds. Bile secretion depends on the function of membrane transport systems in hepatocytes and cholangiocytes and on the structural and functional integrity of the biliary tree. The hepatocytes generate the so-called primary bile in their canaliculi. Cholangiocytes modify the canalicular bile by secretory and reabsorptive processes as bile passes through the bile ducts. The main solutes in bile are bile acids, which stimulate bile secretion osmotically, as well as facilitate the intestinal absorption of dietary lipids by their detergent properties. Bile acids are also important signalling molecules. Through the activation of nuclear receptors, they regulate their own synthesis and transport rates.

Interactions and regulation (reference wiring, genes placed by orthology)
* Key: -> activation, -| inhibition, => induced expression, =| repressed expression, --- binding, -+- dissociation, ..> indirect effect, -/- lost interaction, ... state change.
* Cholic acid/Chenodeoxycholate/Taurocholate --- NR1H4
* NR1H4 --- RXRA
* NR1H4 => NR0B2; ABCB11; ABCC2
* NR0B2 =| CYP7A1; SLCO1A2/SLCO1B3; SLC10A1/114205101 [SLC10A1]
* NR1H4 => ABCB4; the complex of SLC51A + SLC51B
* SCT -> SCTR
* SCTR -> GNAS/114197962 [GNAS]
* GNAS/114197962 [GNAS] -> ADCY1 group (ADCY1, ADCY2, ADCY3, ADCY4, ADCY5, ADCY6, ADCY7, ADCY8, ADCY9, 114202960 [ADCY7])
* ADCY1 group -> 3',5'-Cyclic AMP
* 3',5'-Cyclic AMP -> PRKACB/PRKACA
* PRKACB/PRKACA -> CFTR

Genes
* EPHX1 (114215601): epoxide hydrolase 1 [K01253; EC 3.3.2.9]
* SLCO1A2 (114200910): solute carrier organic anion transporter family member 1A2 [K03460]
* SLCO1B3 (114200906): solute carrier organic anion transporter family member 1B3 [K05043]
* 114205101: sodium/bile acid cotransporter-like [K14341]
* SLC10A1 (114207754): sodium/bile acid cotransporter [K14341]
* SLC22A7 (114204418): solute carrier family 22 member 7 isoform X1 [K08204]
* SLC22A8 (114220505): solute carrier family 22 member 8 [K08205]
* 114209326: solute carrier family 22 member 1-like isoform X1 [K08198]
* HMGCR (114217572): 3-hydroxy-3-methylglutaryl-Coenzyme A reductase isoform X1 [K00021; EC 1.1.1.34]
* SCARB1 (114203088): scavenger receptor class B member 1 [K13885]
* 114203089: scavenger receptor class B member 1 [K13885]
* LDLR (114197654): LOW QUALITY PROTEIN: low-density lipoprotein receptor [K12473]
* NCEH1 (114207135): neutral cholesterol ester hydrolase 1 isoform X1 [K14349; EC 3.1.1.-]
* CYP7A1 (114216366): cholesterol 7-alpha-monooxygenase [K00489; EC 1.14.14.23]
* NR1H4 (114222946): bile acid receptor isoform X1 [K08537]
* RXRA (114201006): retinoic acid receptor RXR-alpha isoform X1 [K08524]
* NR0B2 (114216936): nuclear receptor subfamily 0 group B member 2 [K08563]
* 114210724: LOW QUALITY PROTEIN: UDP-glucuronosyltransferase 1-3-like [K00699; EC 2.4.1.17]
* 114210832: UDP-glucuronosyltransferase 1-1-like [K00699; EC 2.4.1.17]
* UGT2B4 (114206747): UDP-glucuronosyltransferase 2B4 isoform X1 [K00699; EC 2.4.1.17]
* 114206768: UDP-glucuronosyltransferase 2A2 isoform X1 [K00699; EC 2.4.1.17]
* SLC27A5 (114200965): bile acyl-CoA synthetase [K08748; EC 6.2.1.7]
* 114213433: acyl-coenzyme A amino acid N-acyltransferase 2-like [K00659; EC 2.3.1.65, 3.1.2.27, 3.1.2.2]
* 114213445: LOW QUALITY PROTEIN: bile acid-CoA:amino acid N-acyltransferase-like [K00659; EC 2.3.1.65, 3.1.2.27, 3.1.2.2]
* AQP9 (114206425): aquaporin-9 isoform X1 [K09877]
* AQP8 (114214571): aquaporin-8 [K09869]
* ABCG5 (114209826): ATP-binding cassette sub-family G member 5 [K05683]
* ABCG8 (114209833): ATP-binding cassette sub-family G member 8 [K05684]
* ABCB11 (114224166): bile salt export pump isoform X1 [K05664]
* ABCC2 (114205371): canalicular multispecific organic anion transporter 1 [K05666]
* ABCG2 (114220089): ATP-binding cassette sub-family G member 2 [K05681]
* CA2 (114214687): carbonic anhydrase 2 [K18245; EC 4.2.1.1]
* SLC4A2 (114198000): anion exchange protein 2 isoform X1 [K13855]
* ABCB1 (114220389): multidrug resistance protein 1 isoform X1 [K05658; EC 7.6.2.2]
* ABCB4 (114220419): phosphatidylcholine translocator ABCB4 isoform X1 [K05659; EC 7.6.2.2]
* SLC9A1 (114216990): sodium/hydrogen exchanger 1 [K05742]
* SLC4A5 (114218946): electrogenic sodium bicarbonate cotransporter 4 [K13857]
* ABCC3 (114199477): canalicular multispecific organic anion transporter 2 [K05667]
* ABCC4 (114215868): multidrug resistance-associated protein 4 [K05673]
* SLC51A (114206917): organic solute transporter subunit alpha [K14360]
* SLC51B (114206487): organic solute transporter subunit beta [K14361]
* KCNN2 (114200734): small conductance calcium-activated potassium channel protein 2 isoform X1 [K04943]
* ATP1A1 (114208034): sodium/potassium-transporting ATPase subunit alpha-1 isoform X1 [K01539; EC 7.2.2.13]
* ATP1A3 (114197049): sodium/potassium-transporting ATPase subunit alpha-3 [K01539; EC 7.2.2.13]
* ATP1A2 (114199132): sodium/potassium-transporting ATPase subunit alpha-2 isoform X1 [K01539; EC 7.2.2.13]
* 114199201: sodium/potassium-transporting ATPase subunit alpha-4 [K01539; EC 7.2.2.13]
* ATP1B2 (114225425): sodium/potassium-transporting ATPase subunit beta-2 [K01540]
* ATP1B4 (114197003): protein ATP1B4 isoform X1 [K01540]
* ATP1B3 (114205612): sodium/potassium-transporting ATPase subunit beta-3 [K01540]
* ATP1B1 (114223984): sodium/potassium-transporting ATPase subunit beta-1 [K01540]
* FXYD2 (114211314): sodium/potassium-transporting ATPase subunit gamma-like [K01538]
* SCT (114201565): secretin [K05263]
* SCTR (114207262): secretin receptor [K04588]
* GNAS (114197913): guanine nucleotide-binding protein G(s) subunit alpha isoforms XLas isoform X1 [K04632]
* 114197962: neuroendocrine secretory protein 55 [K04632]
* ADCY1 (114213699): adenylate cyclase type 1 [K08041; EC 4.6.1.1]
* ADCY2 (114223681): adenylate cyclase type 2 [K08042; EC 4.6.1.1]
* ADCY3 (114205853): adenylate cyclase type 3 [K08043; EC 4.6.1.1]
* ADCY4 (114217911): adenylate cyclase type 4 [K08044; EC 4.6.1.1]
* ADCY5 (114199416): adenylate cyclase type 5 [K08045; EC 4.6.1.1]
* ADCY6 (114225777): adenylate cyclase type 6 [K08046; EC 4.6.1.1]
* 114202960: adenylate cyclase type 7 [K08047; EC 4.6.1.1]
* ADCY7 (114202963): adenylate cyclase type 7 [K08047; EC 4.6.1.1]
* ADCY8 (114211178): adenylate cyclase type 8 [K08048; EC 4.6.1.1]
* ADCY9 (114219898): adenylate cyclase type 9 isoform X1 [K08049; EC 4.6.1.1]
* PRKACB (114208397): cAMP-dependent protein kinase catalytic subunit beta isoform X1 [K04345; EC 2.7.11.11]
* PRKACA (114197723): cAMP-dependent protein kinase catalytic subunit alpha isoform X1 [K04345; EC 2.7.11.11]
* CFTR (114210604): cystic fibrosis transmembrane conductance regulator [K05031; EC 5.6.1.6]
* SLC4A4 (114206743): electrogenic sodium bicarbonate cotransporter 1 [K13575]
* AQP4 (114205089): aquaporin-4 isoform X1 [K09866]
* AQP1 (114221240): aquaporin-1 [K09864]
* SLC10A2 (114215808): ileal sodium/bile acid cotransporter [K14342]
* SLC5A1 (114225208): sodium/glucose cotransporter 1 isoform X1 [K14158]
* 114201500: LOW QUALITY PROTEIN: sodium/glucose cotransporter 1-like [K14158]
* SLC9A3 (114198546): sodium/hydrogen exchanger 3 isoform X1 [K12040]
* SLC2A1 (114224204): solute carrier family 2, facilitated glucose transporter member 1 [K07299]

Compounds on the reference map, across all species
H2O; CO2; Acetyl-CoA; 2-Oxoglutarate; D-Glucose; Glutathione; H+; Choline; Cholesterol; Potassium cation; HCO3-; Spermidine; L-Carnitine; Urate; Bilirubin; Folate; 3',5'-Cyclic AMP; Prostaglandin E2; Prostaglandin F2alpha; Cholic acid; Cl-; Cortisol; Spermine; Serotonin; Salicylate; Phospholipid; 3',5'-Cyclic GMP; Sodium cation; Carbonic acid; Aspirin; Ouabain; Etoposide; Thyroxine; Pravastatin; Glycocholate; Methotrexate; Acetylcholine; Leukotriene B4; Leukotriene C4; 6-Mercaptopurine; Triiodothyronine; Chenodeoxycholate; Cholesterol ester; Estrone 3-sulfate; 1-Methylnicotinamide; beta-D-Glucuronoside; Taurolithocholate sulfate; Dopamine; Lithocholic acid; Deoxycholic acid; Dehydroepiandrosterone sulfate; Taurocholate; Microcystin LR; Taurochenodeoxycholate; Glycochenodeoxycholate; Estradiol-17beta 3-glucuronide; Penicillin G; Thromboxane B2; Quinine; Tetracycline; Rifampicin; Acetaminophen; Aciclovir; Cefazolin; Ceftizoxime; Digoxin; Fexofenadine; Fluvastatin; Indinavir; Lamivudine; Metformin; Valacyclovir; Valproic acid; Vinblastine; Zalcitabine; Zidovudine; Ritonavir; Paclitaxel; Tetraethylammonium; 5-FU; Levofloxacin; Cerivastatin; Estradiol-17beta 3-sulfate; Phalloidin; Ochratoxin A; Topotecan; Docetaxel anhydrous; Glucuronosyletoposide; Adefovir; 1-Methyl-4-phenylpyridinium; Sulfobromophthalein; BQ 123; Cephaloridine; Saquinavir mesylate; Cholecystokinin-8; Morphine-6-glucuronide; Morphine-3-glucuronide

Related pathways
* Primary bile acid biosynthesis; Endocytosis; Tight junction; Fat digestion and absorption
